Dimethylallyl diphosphate biosynthesis in Streptomyces aquilus

Class: Isoprenoid biosynthesis. Proteins placed by automatic annotation (unreviewed entries).

Sub-pathway: dimethylallyl diphosphate from (2E)-4-hydroxy-3-methylbutenyl diphosphate
Step 1 of 1: 4-hydroxy-3-methylbut-2-enyl diphosphate reductase (EC 1.17.7.4). Genes: ispH (EJC51_31260, A0A3Q9BZI4)
  isopentenyl diphosphate + 2 oxidized [2Fe-2S]-[ferredoxin] + H2O = (2E)-4-hydroxy-3-methylbut-2-enyl diphosphate + 2 reduced [2Fe-2S]-[ferredoxin] + 2 H(+) [RHEA:24488]
  dimethylallyl diphosphate + 2 oxidized [2Fe-2S]-[ferredoxin] + H2O = (2E)-4-hydroxy-3-methylbut-2-enyl diphosphate + 2 reduced [2Fe-2S]-[ferredoxin] + 2 H(+) [RHEA:24825]

Sub-pathway: dimethylallyl diphosphate from isopentenyl diphosphate
Step 1 of 1: isopentenyl-diphosphate Delta-isomerase (EC 5.3.3.2). Genes: idi (EJC51_39420, A0A3S9IB91)
  isopentenyl diphosphate = dimethylallyl diphosphate [RHEA:23284]
